One subsystem of EMBL GEMs Bacteroides reticulotermitis JCM 10512, a genome-scale metabolic model of Bacteroides reticulotermitis JCM 10512: 3 reactions and 2 genes.
The model file names no subsystems; reactions are grouped by the subsystem or pathway that their identifiers have in BiGG, VMH, KEGG or MetaCyc, so a group may be only a fragment of its pathway.

- ATP + CoA + Hexadecanoate (n-C16:0) → AMP + Palmitoyl-CoA (n-C16:0CoA) + Diphosphate in the cytosol. Fatty acid  CoA ligase  hexadecanoate (EC 6.2.1.3), encoded by WP_044160654.1 or WP_044162446.1.
- ATP + CoA + Hexadecenoate (n-C16:1) → AMP + Hexadecenoyl-CoA (n-C16:1CoA) + Diphosphate in the cytosol. Fatty acid  CoA ligase  hexadecenoate, encoded by WP_044160654.1.
- ATP + CoA + Octadecenoate (n-C18:1) → AMP + Octadecenoyl-CoA (n-C18:1CoA) + Diphosphate in the cytosol. Fatty acid  CoA ligase  octadecenoate, encoded by WP_044160654.1.

Subsystem: Fatty acid activation